Bacterial secretion system - Arenibacter algicola
KEGG pathway aalg03070
Organism: Arenibacter algicola (Prokaryotes > Bacteria > Bacteroidota > Arenibacter)
Derived from the reference map by orthology, which does not show that the pathway is active here.
Class: Environmental Information Processing > Membrane transport

Gram-negative bacteria secrete a wide range of proteins whose functions include biogenesis of organelles, such as pilli and flagella, nutrient acquisition, virulence, and efflux of drugs and other toxins. Six distinct secretion systems have been shown to mediate protein export through the inner and outer membranes of Gram-negative bacteria. These pathways are highly conserved throughout the Gram-negative bacterial species. In Gram-positive bacteria, secreted proteins are commonly translocated across the single membrane by the Sec pathway or the two-arginine (Tat) pathway.

Genes:
tolC (AREALGSMS7_00696): outer membrane protein TolC [K12340]
AREALGSMS7_00760: outer membrane channel protein TolC [K12340]
AREALGSMS7_01270: outer membrane efflux protein [K12340]
AREALGSMS7_01595: outer membrane channel protein TolC [K12340]
AREALGSMS7_02307: outer membrane channel protein TolC [K12340]
AREALGSMS7_03423: outer membrane efflux protein [K12340]
AREALGSMS7_03616: outer membrane efflux protein [K12340]
cusC (AREALGSMS7_04058): cation efflux system protein CusC [K12340]
secD (AREALGSMS7_02647): preprotein translocase subunit SecD [K12257]
AREALGSMS7_00012: preprotein translocase subunit SecE [K03073]
AREALGSMS7_00715: preprotein translocase subunit SecG [K03075]
secY (AREALGSMS7_00300): preprotein translocase subunit SecY [K03076]
yajC (AREALGSMS7_04790): preprotein translocase subunit YajC [K03210]
yidC (AREALGSMS7_02793): membrane protein insertase YidC [K03217]
AREALGSMS7_02760: preprotein translocase subunit SecA [K03070; EC 7.4.2.8]
ftsY (AREALGSMS7_04950): signal recognition particle receptor FtsY [K03110]
ffh (AREALGSMS7_00277): signal recognition particle protein [K03106; EC 3.6.5.4]
AREALGSMS7_00109: twin arginine translocase protein A [K03116]
tatAy (AREALGSMS7_01425): Sec-independent protein translocase protein TatAy [K03116]
tatC (AREALGSMS7_02772): Sec-independent protein translocase protein TatC [K03118]
